Transport, Outer Membrane in Bacillus alkalitelluris DSM 16976
Subsystem of EMBL GEMs Bacillus alkalitelluris DSM 16976, a genome-scale metabolic model of Bacillus alkalitelluris DSM 16976. It holds 15 reactions and 2 genes.
The model file names no subsystems; reactions are grouped by the subsystem or pathway that their identifiers have in BiGG, VMH, KEGG or MetaCyc, so a group may be only a fragment of its pathway.

- 3-Methylbutanoic acid [extracellular space] ⇌ 3-Methylbutanoic acid [periplasm]. 3-methylbutanoic acid transport via diffusion (extracellular to periplasm), encoded by WP_078547919.1.
- 4-Hydroxybenzaldehyde [extracellular space] ⇌ 4-Hydroxybenzaldehyde [periplasm]. 4-hydroxybenzaldehyde transport via diffusion (extracellular to periplasm), encoded by WP_078547919.1.
- Butanol [extracellular space] ⇌ Butanol [periplasm]. Butanol transport via diffusion (extracellular to periplasm), encoded by WP_078547919.1.
- Benzaldehyde [periplasm] ⇌ Benzaldehyde [extracellular space]. Benzaldehyde transport via diffusion (Extra-organism to periplasm), encoded by WP_078547919.1.
- Benzoate [extracellular space] ⇌ Benzoate [periplasm]. Benzoate transport via diffusion (extracellular to periplasm), encoded by WP_078547919.1.
- Chromate [extracellular space] ⇌ Chromate [periplasm]. Cromate transport via diffusion (extracellular to periplasm), encoded by WP_078547919.1.
- Deoxyadenosine [extracellular space] ⇌ Deoxyadenosine [periplasm]. Deoxyadenosine transport via diffusion (extracellular to periplasm), no gene assigned.
- Deoxycytidine [extracellular space] ⇌ Deoxycytidine [periplasm]. Deoxycytidine transport via diffusion (extracellular to periplasm), no gene assigned.
- Deoxyuridine [extracellular space] ⇌ Deoxyuridine [periplasm]. Deoxyuridine transport via diffusion (extracellular to periplasm), no gene assigned.
- Guanine [extracellular space] ⇌ Guanine [periplasm]. Guanine transport via diffusion (extracellular to periplasm), encoded by WP_078547919.1.
- Bicarbonate [extracellular space] ⇌ Bicarbonate [periplasm]. Bicarbonate transport via diffusion (extracellular to periplasm), no gene assigned.
- 4-Hydroxyphenylacetate [extracellular space] ⇌ 4-Hydroxyphenylacetate [periplasm]. 4-hydroxyphenylacetate transport via diffusion (extracellular to periplasm), encoded by WP_078544678.1.
- Oxalate [extracellular space] ⇌ Oxalate [periplasm]. Oxalate:Formate antiporter (extracellular to periplasm), encoded by WP_078547919.1.
- Protoheme [periplasm] → Protoheme [extracellular space]. Protoheme transport irreversible out via diffusion (periplasm to extracellular), no gene assigned.
- Toluene [extracellular space] ⇌ Toluene [periplasm]. Toluene  outer membrane porin transport, encoded by WP_078547919.1.

Genes: WP_078547919.1, WP_078544678.1